Organism: Oryza sativa ssp. japonica
Source: MapMan bin assignment (PLAZA 5.0)

Ornithine decarboxylase (2):
LOC4347746 ODCb

MapMan bin: Polyamine metabolism > putrescine biosynthesis > cytosolic pathway
Identifier: 8.1.2
Parent bin: Polyamine metabolism > putrescine biosynthesis
Child terms with annotated genes: Polyamine metabolism > putrescine biosynthesis > cytosolic pathway > ornithine decarboxylase (2)
